Lysine biosynthesis - Francisella orientalis Toba 04
KEGG pathway fna00300
Organism: Francisella orientalis Toba 04 (Prokaryotes > Bacteria > other Gammaproteobacteria > Francisella)
Projected from a reference pathway through KEGG orthologs, so not all of it need apply to this organism.
Class: Metabolism > Amino acid metabolism

## Reactions
* L-Aspartate => 4-Phospho-L-aspartate. ATP + L-Aspartate <=> ADP + 4-Phospho-L-aspartate (R00480, EC 2.7.2.4). Catalysed by aspartate kinase: OOM_1781; bifunctional aspartokinase / homoserine dehydrogenase 1: OOM_1094.
* 4-Phospho-L-aspartate => L-Aspartate 4-semialdehyde. L-Aspartate 4-semialdehyde + Orthophosphate + NADP+ <=> 4-Phospho-L-aspartate + NADPH + H+ (R02291, EC 1.2.1.11). Catalysed by aspartate-semialdehyde dehydrogenase: OOM_1093.
* meso-2,6-Diaminoheptanedioate => UDP-N-acetylmuramoyl-L-alanyl-gamma-D-glutamyl-meso-2,6-diaminopimelate. ATP + UDP-N-acetylmuramoyl-L-alanyl-D-glutamate + meso-2,6-Diaminoheptanedioate <=> ADP + Orthophosphate + UDP-N-acetylmuramoyl-L-alanyl-gamma-D-glutamyl-meso-2,6-diaminopimelate (R02788, EC 6.3.2.13). Catalysed by UDP-N-acetylmuramoyl-L-alanyl-D-glutamate--2,6-diaminopimelate ligase: OOM_1089.
* UDP-N-acetylmuramoyl-L-alanyl-gamma-D-glutamyl-meso-2,6-diaminopimelate => UDP-N-acetylmuramoyl-L-alanyl-D-glutamyl-6-carboxy-L-lysyl-D-alanyl-D-alanine. ATP + UDP-N-acetylmuramoyl-L-alanyl-gamma-D-glutamyl-meso-2,6-diaminopimelate + D-Alanyl-D-alanine <=> ADP + Orthophosphate + UDP-N-acetylmuramoyl-L-alanyl-D-glutamyl-6-carboxy-L-lysyl-D-alanyl-D-alanine (R04617, EC 6.3.2.10). Catalysed by UDP-N-acetylmuramoyl-tripeptide--D-alanyl-D-alanine ligase: OOM_1091.
* L-Homoserine <=> L-Aspartate 4-semialdehyde. L-Homoserine + NAD+ <=> L-Aspartate 4-semialdehyde + NADH + H+ (R01773, EC 1.1.1.3). Catalysed by bifunctional aspartokinase / homoserine dehydrogenase 1: OOM_1094.
* L-Homoserine <=> L-Aspartate 4-semialdehyde. L-Homoserine + NADP+ <=> L-Aspartate 4-semialdehyde + NADPH + H+ (R01775, EC 1.1.1.3). Catalysed by bifunctional aspartokinase / homoserine dehydrogenase 1: OOM_1094.
